Riboflavin biosynthesis in Clostridium ragsdalei P11

Class: Cofactor biosynthesis. Proteins placed by automatic annotation (unreviewed entries).

Sub-pathway: 2-hydroxy-3-oxobutyl phosphate from D-ribulose 5-phosphate
Step 1 of 1: 3,4-dihydroxy-2-butanone-4-phosphate synthase (EC 4.1.99.12); GTP cyclohydrolase II (EC 3.5.4.25). Genes: ribBA (CLRAG_31590, A0A1A6AMC2)
  D-ribulose 5-phosphate = (2S)-2-hydroxy-3-oxobutyl phosphate + formate + H(+) [RHEA:18457]
  GTP + 4 H2O = 2,5-diamino-6-hydroxy-4-(5-phosphoribosylamino)-pyrimidine + formate + 2 phosphate + 3 H(+) [RHEA:23704]

Sub-pathway: 5-amino-6-(D-ribitylamino)uracil from GTP
Step 2 of 4: diaminohydroxyphosphoribosylaminopyrimidine deaminase (EC 3.5.4.26); 5-amino-6-(5-phosphoribosylamino)uracil reductase (EC 1.1.1.193). Genes: ribD (CLRAG_31610, A0A1A6AMC0)
  2,5-diamino-6-hydroxy-4-(5-phosphoribosylamino)-pyrimidine + H2O + H(+) = 5-amino-6-(5-phospho-D-ribosylamino)uracil + NH4(+) [RHEA:21868]
  5-amino-6-(5-phospho-D-ribitylamino)uracil + NADP(+) = 5-amino-6-(5-phospho-D-ribosylamino)uracil + NADPH + H(+) [RHEA:17845]

Sub-pathway: riboflavin from 2-hydroxy-3-oxobutyl phosphate and 5-amino-6-(D-ribitylamino)uracil
Step 1 of 2: 6,7-dimethyl-8-ribityllumazine synthase (EC 2.5.1.78). Genes: ribH (CLRAG_31580, A0A1A6AMD8)
  (2S)-2-hydroxy-3-oxobutyl phosphate + 5-amino-6-(D-ribitylamino)uracil = 6,7-dimethyl-8-(1-D-ribityl)lumazine + phosphate + 2 H2O + H(+) [RHEA:26152]
